EMBL GEMs Brachybacterium faecium DSM 4810: Citric Acid Cycle
Organism: Brachybacterium faecium DSM 4810
15 reactions and 17 genes.
The model file names no subsystems; reactions are grouped by the subsystem or pathway that their identifiers have in BiGG, VMH, KEGG or MetaCyc, so a group may be only a fragment of its pathway.

1. Oxoglutarate dehydrogenase (dihydrolipoamide S-succinyltransferase) (AKGDb), EC 2.3.1.61
   CoA + S Succinyldihydrolipoamide -> Succinyl-CoA + Dihydrolipoamide  (cytosol)
   Genes: YP_003155060.1 or YP_003155909.1

2. Succinyl-CoA synthetase (ADP-forming) (SUCOAS), EC 6.2.1.5
   ATP + CoA + Succinate <-> ADP + Phosphate + Succinyl-CoA  (cytosol)
   Genes: YP_003154353.1 and YP_003154354.1

3. Fumarate reductase (FRD3), EC 1.3.99.1
   2-Demethylmenaquinol 8 + Fumarate -> 2-Demethylmenaquinone 8 + Succinate  (cytosol)
   Genes: YP_003155528.1 and YP_003155529.1 and YP_003155530.1 and YP_003155531.1

4. Fumarase (FUM), EC 4.2.1.2
   Fumarate + H2O <-> L-Malate  (cytosol)
   Genes: YP_003155684.1

5. Malate dehydrogenase (ubiquinone 8 as acceptor) (MDH2)
   L-Malate + Ubiquinone-8 -> Oxaloacetate + Ubiquinol-8  (cytosol)
   Genes: YP_003154729.1

6. Citrate synthase (CS), EC 2.3.3.3
   Acetyl-CoA + H2O + Oxaloacetate -> Citrate + CoA + H+  (cytosol)
   Genes: YP_003154552.1 or YP_003154636.1

7. Aconitase (ACONT), EC 4.2.1.3
   Citrate <-> Isocitrate  (cytosol)
   Genes: YP_003154875.1

8. Aconitase (half-reaction B, Isocitrate hydro-lyase) (ACONTb), EC 4.2.1.3
   Cis-Aconitate + H2O <-> Isocitrate  (cytosol)
   Genes: YP_003154033.1

9. Isocitrate dehydrogenase (NADP) (ICDHyr), EC 1.1.1.42
   Isocitrate + NADP+ <-> 2-Oxoglutarate + CO2 + NADPH  (cytosol)
   Genes: YP_003155596.1

10. 2 oxoglutarate decarboxylase (OXGDC), EC 4.1.1.71
   2-Oxoglutarate + H+ -> CO2 + Succinic semialdehyde  (cytosol)
   Genes: YP_003155347.1

11. Aconitase (half-reaction A, Citrate hydro-lyase) (ACONTa), EC 4.2.1.3
   Citrate <-> Cis-Aconitate + H2O  (cytosol)
   Genes: YP_003154033.1

12. Citrate lyase (CITL), EC 4.1.3.6
   Citrate -> Acetate + Oxaloacetate  (cytosol)
   Genes: YP_003153521.1

13. Malate dehydrogenase (menaquinone 8 as acceptor) (MDH3)
   L-Malate + Menaquinone 8 -> Menaquinol 8 + Oxaloacetate  (cytosol)
   Genes: YP_003154729.1

14. Fumarate reductase (FRD2)
   Fumarate + Menaquinol 8 -> Menaquinone 8 + Succinate  (cytosol)
   Genes: YP_003155528.1 and YP_003155529.1 and YP_003155530.1 and YP_003155531.1

15. Succinate dehydrogenase (SUCD1), EC 1.3.5.1
   FADH2 + Fumarate -> FAD + Succinate  (cytosol)
   Genes: YP_003155528.1 and YP_003155529.1 and YP_003155530.1 and YP_003155531.1